Valine, leucine and isoleucine degradation - Alkalimarinus alittae
KEGG pathway alkm00280
Organism: Alkalimarinus alittae (Prokaryotes > Bacteria > other Gammaproteobacteria > Alkalimarinus)
Projected from a reference pathway through KEGG orthologs, so not all of it need apply to this organism.
Class: Metabolism > Amino acid metabolism

## Leucine degradation, leucine => acetoacetate + acetyl-CoA (module M00036, partly present)
1. L-Leucine <=> 4-Methyl-2-oxopentanoate. Reaction R01090. No gene is listed for this step.
2. 4-Methyl-2-oxopentanoate + Enzyme N6-(lipoyl)lysine => [Dihydrolipoyllysine-residue (2-methylpropanoyl)transferase] S-(3-methylbutanoyl)dihydrolipoyllysine. 4-Methyl-2-oxopentanoate + Thiamin diphosphate <=> 3-Methyl-1-hydroxybutyl-ThPP + CO2 (R07601, EC 1.2.4.4). Catalysed by 2-oxoisovalerate dehydrogenase E1 component subunit alpha: pdhA (NKI27_01660); 2-oxoisovalerate dehydrogenase E1 component subunit beta: NKI27_01655. Then: 3-Methyl-1-hydroxybutyl-ThPP + Enzyme N6-(lipoyl)lysine <=> [Dihydrolipoyllysine-residue (2-methylpropanoyl)transferase] S-(3-methylbutanoyl)dihydrolipoyllysine + Thiamin diphosphate (R07602, EC 1.2.4.4). Catalysed by 2-oxoisovalerate dehydrogenase E1 component subunit alpha: pdhA; 2-oxoisovalerate dehydrogenase E1 component subunit beta: NKI27_01655.
3. [Dihydrolipoyllysine-residue (2-methylpropanoyl)transferase] S-(3-methylbutanoyl)dihydrolipoyllysine => 3-Methylbutanoyl-CoA + Enzyme N6-(dihydrolipoyl)lysine. 3-Methylbutanoyl-CoA + Enzyme N6-(dihydrolipoyl)lysine <=> CoA + [Dihydrolipoyllysine-residue (2-methylpropanoyl)transferase] S-(3-methylbutanoyl)dihydrolipoyllysine (R04097, EC 2.3.1.168). Catalysed by 2-oxoisovalerate dehydrogenase E2 component (dihydrolipoyl transacylase): NKI27_01650.
4. Enzyme N6-(dihydrolipoyl)lysine => Enzyme N6-(lipoyl)lysine. Enzyme N6-(dihydrolipoyl)lysine + NAD+ <=> Enzyme N6-(lipoyl)lysine + NADH + H+ (R07618, EC 1.8.1.4). Catalysed by dihydrolipoyl dehydrogenase: NKI27_02795, lpdA (NKI27_08425).
5. From the product of step 3: 3-Methylbutanoyl-CoA => 3-Methylcrotonyl-CoA. 3-Methylbutanoyl-CoA + FAD <=> 3-Methylcrotonyl-CoA + FADH2 (R04095, EC 1.3.8.4, 1.3.8.7). Catalysed by acyl-CoA dehydrogenase: NKI27_02985, NKI27_03015, NKI27_05255, NKI27_06560; isovaleryl-CoA dehydrogenase: NKI27_10215.
6. 3-Methylcrotonyl-CoA => 3-Methylglutaconyl-CoA. ATP + 3-Methylcrotonyl-CoA + HCO3- <=> ADP + Orthophosphate + 3-Methylglutaconyl-CoA (R04138, EC 6.4.1.4). Catalysed by 3-methylcrotonyl-CoA carboxylase alpha subunit: NKI27_10200; 3-methylcrotonyl-CoA carboxylase beta subunit: NKI27_10210.
7. 3-Methylglutaconyl-CoA <=> (S)-3-Hydroxy-3-methylglutaryl-CoA. Reaction R02085. No gene is listed for this step.
8. (S)-3-Hydroxy-3-methylglutaryl-CoA => Acetoacetate. (S)-3-Hydroxy-3-methylglutaryl-CoA <=> Acetyl-CoA + Acetoacetate (R01360, EC 4.1.3.4). Catalysed by hydroxymethylglutaryl-CoA lyase: NKI27_10195.

## Further reactions
(S)-Methylmalonyl-CoA <=> (R)-Methylmalonyl-CoA. (R)-Methylmalonyl-CoA <=> (S)-Methylmalonyl-CoA (R02765, EC 5.1.99.1). Catalysed by methylmalonyl-CoA/ethylmalonyl-CoA epimerase: mce (NKI27_11410).
3-Methyl-2-oxobutanoic acid + Thiamin diphosphate => 2-Methyl-1-hydroxypropyl-ThPP. 3-Methyl-2-oxobutanoic acid + Thiamin diphosphate <=> 2-Methyl-1-hydroxypropyl-ThPP + CO2 (R07599, EC 1.2.4.4). Catalysed by 2-oxoisovalerate dehydrogenase E1 component subunit alpha: pdhA; 2-oxoisovalerate dehydrogenase E1 component subunit beta: NKI27_01655.
2-Methyl-1-hydroxypropyl-ThPP + Enzyme N6-(lipoyl)lysine <=> [Dihydrolipoyllysine-residue (2-methylpropanoyl)transferase] S-(2-methylpropanoyl)dihydrolipoyllysine + Thiamin diphosphate (R07600, EC 1.2.4.4). Catalysed by 2-oxoisovalerate dehydrogenase E1 component subunit alpha: pdhA; 2-oxoisovalerate dehydrogenase E1 component subunit beta: NKI27_01655.
(S)-3-Methyl-2-oxopentanoic acid + Thiamin diphosphate => 2-Methyl-1-hydroxybutyl-ThPP. (S)-3-Methyl-2-oxopentanoic acid + Thiamin diphosphate <=> 2-Methyl-1-hydroxybutyl-ThPP + CO2 (R07603, EC 1.2.4.4). Catalysed by 2-oxoisovalerate dehydrogenase E1 component subunit alpha: pdhA; 2-oxoisovalerate dehydrogenase E1 component subunit beta: NKI27_01655.
Enzyme N6-(lipoyl)lysine + 2-Methyl-1-hydroxybutyl-ThPP => [Dihydrolipoyllysine-residue (2-methylpropanoyl)transferase] S-(2-methylbutanoyl)dihydrolipoyllysine + Thiamin diphosphate. 2-Methyl-1-hydroxybutyl-ThPP + Enzyme N6-(lipoyl)lysine <=> [Dihydrolipoyllysine-residue (2-methylpropanoyl)transferase] S-(2-methylbutanoyl)dihydrolipoyllysine + Thiamin diphosphate (R07604, EC 1.2.4.4). Catalysed by 2-oxoisovalerate dehydrogenase E1 component subunit alpha: pdhA; 2-oxoisovalerate dehydrogenase E1 component subunit beta: NKI27_01655.
[Dihydrolipoyllysine-residue (2-methylpropanoyl)transferase] S-(2-methylbutanoyl)dihydrolipoyllysine => (S)-2-Methylbutanoyl-CoA + Enzyme N6-(dihydrolipoyl)lysine. (S)-2-Methylbutanoyl-CoA + Enzyme N6-(dihydrolipoyl)lysine <=> CoA + [Dihydrolipoyllysine-residue (2-methylpropanoyl)transferase] S-(2-methylbutanoyl)dihydrolipoyllysine (R03174, EC 2.3.1.168). Catalysed by 2-oxoisovalerate dehydrogenase E2 component (dihydrolipoyl transacylase): NKI27_01650.
(S)-2-Methylbutanoyl-CoA => 2-Methylbut-2-enoyl-CoA. (S)-2-Methylbutanoyl-CoA + Acceptor <=> 2-Methylbut-2-enoyl-CoA + Reduced acceptor (R03172, EC 1.3.8.7). Catalysed by acyl-CoA dehydrogenase: NKI27_02985, NKI27_03015, NKI27_05255, NKI27_06560.
2-Methylbut-2-enoyl-CoA => (2S,3S)-3-Hydroxy-2-methylbutanoyl-CoA. (2S,3S)-3-Hydroxy-2-methylbutanoyl-CoA <=> 2-Methylbut-2-enoyl-CoA + H2O (R04204, EC 4.2.1.17). Catalysed by 3-hydroxyacyl-CoA dehydrogenase / enoyl-CoA hydratase / 3-hydroxybutyryl-CoA epimerase: NKI27_12605; 3-hydroxyacyl-CoA dehydrogenase / enoyl-CoA hydratase / 3-hydroxybutyryl-CoA epimerase / enoyl-CoA isomerase: fadB (NKI27_08370).
(2S,3S)-3-Hydroxy-2-methylbutanoyl-CoA <=> 2-Methylacetoacetyl-CoA. (2S,3S)-3-Hydroxy-2-methylbutanoyl-CoA + NAD+ <=> 2-Methylacetoacetyl-CoA + NADH + H+ (R04203, EC 1.1.1.35). Catalysed by 3-hydroxyacyl-CoA dehydrogenase / enoyl-CoA hydratase / 3-hydroxybutyryl-CoA epimerase: NKI27_12605; 3-hydroxyacyl-CoA dehydrogenase / enoyl-CoA hydratase / 3-hydroxybutyryl-CoA epimerase / enoyl-CoA isomerase: fadB.
2-Methylacetoacetyl-CoA => Propanoyl-CoA + Acetyl-CoA. Propanoyl-CoA + Acetyl-CoA <=> CoA + 2-Methylacetoacetyl-CoA (R00927, EC 2.3.1.16). Catalysed by acetyl-CoA acyltransferase: fadA (NKI27_08375).
Acetyl-CoA <=> Acetoacetyl-CoA. 2 Acetyl-CoA <=> CoA + Acetoacetyl-CoA (R00238, EC 2.3.1.16, 2.3.1.9). Catalysed by acetyl-CoA C-acetyltransferase: NKI27_04625, NKI27_12600, NKI27_13290, NKI27_14100; acetyl-CoA acyltransferase: fadA.
[Dihydrolipoyllysine-residue (2-methylpropanoyl)transferase] S-(2-methylpropanoyl)dihydrolipoyllysine => 2-Methylpropanoyl-CoA + Enzyme N6-(dihydrolipoyl)lysine. 2-Methylpropanoyl-CoA + Enzyme N6-(dihydrolipoyl)lysine <=> CoA + [Dihydrolipoyllysine-residue (2-methylpropanoyl)transferase] S-(2-methylpropanoyl)dihydrolipoyllysine (R02662, EC 2.3.1.168). Catalysed by 2-oxoisovalerate dehydrogenase E2 component (dihydrolipoyl transacylase): NKI27_01650.
2-Methylpropanoyl-CoA => 2-Methylprop-2-enoyl-CoA. 2-Methylpropanoyl-CoA + Acceptor <=> 2-Methylprop-2-enoyl-CoA + Reduced acceptor (R02661, EC 1.3.8.7). Catalysed by acyl-CoA dehydrogenase: NKI27_02985, NKI27_03015, NKI27_05255, NKI27_06560.
2-Methylprop-2-enoyl-CoA => (S)-3-Hydroxyisobutyryl-CoA. 2-Methylprop-2-enoyl-CoA + H2O <=> (S)-3-Hydroxyisobutyryl-CoA (R04224, EC 4.2.1.17). Catalysed by 3-hydroxyacyl-CoA dehydrogenase / enoyl-CoA hydratase / 3-hydroxybutyryl-CoA epimerase: NKI27_12605; 3-hydroxyacyl-CoA dehydrogenase / enoyl-CoA hydratase / 3-hydroxybutyryl-CoA epimerase / enoyl-CoA isomerase: fadB.
(S)-3-Hydroxyisobutyrate <=> (S)-Methylmalonate semialdehyde. (S)-3-Hydroxyisobutyrate + NAD+ <=> (S)-Methylmalonate semialdehyde + NADH + H+ (R05066, EC 1.1.1.31). Catalysed by 3-hydroxyisobutyrate dehydrogenase: mmsB (NKI27_02245).
3-Methylcrotonyl-CoA <=> 3-Hydroxyisovaleryl-CoA. 3-Hydroxyisovaleryl-CoA <=> 3-Methylcrotonyl-CoA + H2O (R04137, EC 4.2.1.17). Catalysed by 3-hydroxyacyl-CoA dehydrogenase / enoyl-CoA hydratase / 3-hydroxybutyryl-CoA epimerase: NKI27_12605; 3-hydroxyacyl-CoA dehydrogenase / enoyl-CoA hydratase / 3-hydroxybutyryl-CoA epimerase / enoyl-CoA isomerase: fadB.
Acetoacetate => Acetoacetyl-CoA. ATP + Acetoacetate + CoA <=> AMP + Diphosphate + Acetoacetyl-CoA (R01357, EC 6.2.1.16). Catalysed by acetoacetyl-CoA synthetase: NKI27_10190.
2-Methyl-3-oxopropanoate => Propanoyl-CoA. 2-Methyl-3-oxopropanoate + CoA + NAD+ <=> Propanoyl-CoA + CO2 + NADH + H+ (R00922, EC 1.2.1.27). Catalysed by malonate-semialdehyde dehydrogenase (acetylating) / methylmalonate-semialdehyde dehydrogenase: NKI27_02265.
